Organism: Porphyromonas uenonis 60-3
Category: Metabolite Pathway / Metabolic
Propagated by homology from SMP0000833

Reactions among these elements
1. L-Asparagine + Water => L-Aspartic acid + Ammonium; enzyme: asparaginase

Proteins
Membrane protein; Lysine--tRNA ligase

Genes in the diagram
PORUE0001_0648, lysS, PORUE0001_0362, PORUE0001_0455, PORUE0001_0708

Compounds and other labels in the diagram
Adenosine monophosphate; Adenosine triphosphate; Ammonium; Hydrogen Ion; L-Asparagine; L-Aspartic acid; L-Glutamic acid; L-Glutamine; Oxalacetic acid; Oxoglutaric acid; Pyrophosphate; Water

Summary
Asparagine is an amino acid used in protein synthesis, specifically the biosynthesis of glycoproteins. In E.coli, L-asparagine can be synthesized from L-aspartic acid by either utilizing asparagine synthetase B with L-glutamine or ammonia. Both reactions are driven by ATP however the reaction with ammonia utilizes both asparagine synthetase B and aspartate-ammonia ligase.

Pathway: Asparagine Biosynthesis (SMP0394139, PW404242)